Pathway: Nitrogen metabolism - Pseudonocardia sp. EC080619-01
KEGG pathway pecq00910
Organism: Pseudonocardia sp. EC080619-01 (Prokaryotes > Bacteria > Actinomycetota > Pseudonocardia)
Derived from the reference map by orthology, which does not show that the pathway is active here.
Class: Metabolism > Energy metabolism

The biological process of the nitrogen cycle is a complex interplay among different microorganisms catalyzing different reactions, where nitrogen is found in various oxidation states ranging from +5 in nitrate to -3 in ammonia. The core nitrogen cycle involves four reduction pathways and two oxidation pathways. Nitrogen fixation is the process of reducing atmospheric molecular nitrogen to ammonia, a biologically useful reduced form incorporated into amino acids and other vital compounds. The ability of fixing atmospheric nitrogen by the nitrogenase enzyme complex is present in restricted prokaryotes (diazotrophs). The other reduction pathways are assimilatory nitrate reduction and dissimilatory nitrate reduction both for conversion to ammonia, and denitrification. Denitrification is a respiration in which nitrate or nitrite is reduced as a terminal electron acceptor under low oxygen or anoxic conditions, producing gaseous nitrogen compounds (N2, NO and N2O) to the atmosphere. The two oxidation pathways are nitrification and anaerobic ammonium oxidation (anammox). Nitrification is the oxidation of ammonia (NH3) with oxygen into nitrite followed by the oxidation of nitrite into nitrate. The first step is performed by ammonia-oxidizing microorganisms (e.g., Nitrosomonas and Nitrosococcus) and the second step by nitrite-oxidizing microorganisms (e.g., Nitrobacter). Anammox is a biochemical process of oxidizing ammonium (NH4+) into dinitrogen gas (N2) using nitrite as an electron acceptor. It occurs in the anammoxosome, a membrane bound compartment inside the cytoplasm, of anammox bacteria (e.g., Planctomycetes).

## Reactions
- Nitrite => Ammonia. Ammonia + 3 NAD+ + 2 H2O <=> Nitrite + 3 NADH + 3 H+ (R00787, EC 1.7.1.15). Catalysed by nitrite reductase (NADH) large subunit: AD017_08640; nitrite reductase (NADH) small subunit: AD017_08635.
- Ammonia => L-Glutamine. ATP + L-Glutamate + Ammonia <=> ADP + Orthophosphate + L-Glutamine (R00253, EC 6.3.1.2). Catalysed by glutamine synthetase: AD017_03005, AD017_03055.
- L-Glutamate <=> Ammonia. L-Glutamate + NAD+ + H2O <=> 2-Oxoglutarate + Ammonia + NADH + H+ (R00243, EC 1.4.1.2, 1.4.1.3). Catalysed by glutamate dehydrogenase (NAD(P)+): AD017_22235; glutamate dehydrogenase: AD017_06180.
- L-Glutamate <=> Ammonia. L-Glutamate + NADP+ + H2O <=> 2-Oxoglutarate + Ammonia + NADPH + H+ (R00248, EC 1.4.1.13, 1.4.1.3, 1.4.1.4). Catalysed by glutamate dehydrogenase (NAD(P)+): AD017_22235; glutamate dehydrogenase (NADP+): AD017_31720; glutamate synthase (NADPH) large chain: AD017_20235, AD017_20885; glutamate synthase (NADPH) small chain: gltD (AD017_20880).
- L-Glutamine => L-Glutamate. 2 L-Glutamate + NADP+ <=> L-Glutamine + 2-Oxoglutarate + NADPH + H+ (R00114, EC 1.4.1.13). Catalysed by glutamate synthase (NADPH) large chain: AD017_20235, AD017_20885; glutamate synthase (NADPH) small chain: gltD.
- CO2 => HCO3-. HCO3- + H+ <=> CO2 + H2O (R10092, EC 4.2.1.1). Catalysed by carbonic anhydrase: AD017_00820, AD017_01315, AD017_02690, AD017_22205, AD017_31590.
- HCO3- + Cyanate => Carbamate. Cyanate + H+ + HCO3- <=> CO2 + Carbamate (R03546, EC 4.2.1.104). Catalysed by cyanate lyase: AD017_30335, AD017_32350.
- 2-Nitropropane => Nitrite. Ethylnitronate + Oxygen + Reduced FMN <=> Acetaldehyde + Nitrite + FMN + H2O (R00025, EC 1.13.12.16). Catalysed by nitronate monooxygenase: AD017_09515.
- Formamide => Ammonia + Formate. Formamide + H2O <=> Formate + Ammonia (R00524, EC 3.5.1.49). Catalysed by formamidase: AD017_01550, AD017_13215.

## Other genes on the map
- AD017_08650: major facilitator transporter [K02575]
